Galactose metabolism - Ephemeroptericola cinctiostellae
KEGG pathway hyf00052
Organism: Ephemeroptericola cinctiostellae (Prokaryotes > Bacteria > Betaproteobacteria > Ephemeroptericola)
Derived from the reference map by orthology, which does not show that the pathway is active here.
Class: Metabolism > Carbohydrate metabolism

[Galactose degradation, Leloir pathway, galactose => alpha-D-glucose-1P (module M00632, complete in this genome)]
1. D-Galactose <=> alpha-D-Galactose (R10619, EC 5.1.3.3). Catalysed by aldose 1-epimerase: mro (DTO96_102232).
2. alpha-D-Galactose => alpha-D-Galactose 1-phosphate. ATP + alpha-D-Galactose <=> ADP + alpha-D-Galactose 1-phosphate (R01092, EC 2.7.1.6). Catalysed by galactokinase: galK (DTO96_102234).
3. alpha-D-Galactose 1-phosphate + UDP-glucose <=> UDP-alpha-D-galactose + D-Glucose 1-phosphate. UDP-glucose + alpha-D-Galactose 1-phosphate <=> D-Glucose 1-phosphate + UDP-alpha-D-galactose (R00955, EC 2.7.7.12). Catalysed by UDPglucose--hexose-1-phosphate uridylyltransferase: galT (DTO96_102233).
4. UDP-alpha-D-galactose <=> UDP-glucose. UDP-glucose <=> UDP-alpha-D-galactose (R00291, EC 5.1.3.2). Catalysed by UDP-glucose 4-epimerase: galE (DTO96_100485).

[Further reactions]
- D-Tagatose 6-phosphate <=> D-Tagatose 1,6-bisphosphate. D-Tagatose 6-phosphate + ATP <=> D-Tagatose 1,6-bisphosphate + ADP (R03236, EC 2.7.1.11). Catalysed by 6-phosphofructokinase 1: pfkA (DTO96_101467).
- D-Tagatose 6-phosphate <=> D-Tagatose 1,6-bisphosphate. CTP + D-Tagatose 6-phosphate <=> CDP + D-Tagatose 1,6-bisphosphate (R03237, EC 2.7.1.11). Catalysed by 6-phosphofructokinase 1: pfkA.
- D-Tagatose 6-phosphate <=> D-Tagatose 1,6-bisphosphate. UTP + D-Tagatose 6-phosphate <=> UDP + D-Tagatose 1,6-bisphosphate (R03238, EC 2.7.1.11). Catalysed by 6-phosphofructokinase 1: pfkA.
- D-Tagatose 6-phosphate <=> D-Tagatose 1,6-bisphosphate. ITP + D-Tagatose 6-phosphate <=> IDP + D-Tagatose 1,6-bisphosphate (R03239, EC 2.7.1.11). Catalysed by 6-phosphofructokinase 1: pfkA.
- alpha-D-Glucose <=> alpha-D-Glucose 6-phosphate. ATP + alpha-D-Glucose <=> ADP + alpha-D-Glucose 6-phosphate (R01786, EC 2.7.1.1). Catalysed by hexokinase: DTO96_102043.
- Galactan => D-Galactose. Galactan + H2O <=> D-Galactose + Galactan (R01105, EC 3.2.1.23). Catalysed by beta-galactosidase: bgaA (DTO96_102231).
- Sucrose => D-Glucose + D-Fructose. Sucrose + H2O <=> D-Fructose + D-Glucose (R00801, EC 3.2.1.20). Catalysed by alpha-glucosidase: malL (DTO96_100965).
- D-Glucose 1-phosphate <=> UDP-glucose. UTP + D-Glucose 1-phosphate <=> Diphosphate + UDP-glucose (R00289, EC 2.7.7.9). Catalysed by UTP--glucose-1-phosphate uridylyltransferase: gtaB (DTO96_100934).
- D-Glucose 1-phosphate <=> alpha-D-Glucose 6-phosphate (R00959, EC 5.4.2.2). Catalysed by phosphoglucomutase: pgm (DTO96_100711); phosphomannomutase / phosphoglucomutase: algC (DTO96_100563).

[Modules complete in this genome]
- Galactose degradation, Leloir pathway, galactose => alpha-D-glucose-1P (M00632)
- UDP-Gal biosynthesis, Gal => UDP-Gal (M00554)
